Organism: Aquimixticola soesokkakensis. Proteins placed by automatic annotation (unreviewed entries).

Other members. Genes: lspA (AQS8620_03209, A0A1Y5TUA4)

Pathway: lipoprotein biosynthesis (signal peptide cleavage) (protein modification) in Aquimixticola soesokkakensis.
